Phagosome - Numenius arquata (Eurasian curlew)
KEGG pathway narq04145
Organism: Numenius arquata (Eurasian curlew) (Eukaryotes > Animals > Birds > other Neoaves)
Projected from a reference pathway through KEGG orthologs, so not all of it need apply to this organism.
Only part of this genome's gene assignments is listed here.
Class: Cellular Processes > Transport and catabolism

[Interactions and regulation (reference wiring, genes placed by orthology)]
  The complex of EEA1 + RAB5A/RAB5C binds PIK3C3.
  The complex of DYNC1H1/DYNC1I2/DYNC1I1 + RAB7A + RILP binds the complex of TUBA1A + TUBB6 group (TUBB6, TUBB1, TUBB3, TUBB4B, 141464136 [TUBB], 141464188 [TUBB], 141476197 [TUBB]).
  TUBA1A binds TUBB6 group.

[Genes]
  PIK3C3 (141476982): phosphatidylinositol 3-kinase [K00914; EC 2.7.1.137]
  PIKFYVE (141463544): 1-phosphatidylinositol-3-phosphate 5-kinase [K00921; EC 2.7.1.150]
  PIK3CB (141468285): phosphatidylinositol-4,5-bisphosphate 3-kinase catalytic subunit alpha/beta/delta [K00922; EC 2.7.1.153]
  PIK3CA (141468366): phosphatidylinositol-4,5-bisphosphate 3-kinase catalytic subunit alpha/beta/delta [K00922; EC 2.7.1.153]
  PIK3CD (141473907): phosphatidylinositol-4,5-bisphosphate 3-kinase catalytic subunit alpha/beta/delta [K00922; EC 2.7.1.153]
  CTSB (141468099): cathepsin B [K01363; EC 3.4.22.1]
  141475539: cathepsin L [K01365; EC 3.4.22.15]
  CTSL (141476915): cathepsin L [K01365; EC 3.4.22.15]
  CTSS (141475907): cathepsin S [K01368; EC 3.4.22.27]
  CTSK (141475889): cathepsin K [K01371; EC 3.4.22.38]
  CTSD (141465170): cathepsin D [K01379; EC 3.4.23.5]
  DNM3 (141467878): dynamin 1/3 [K01528; EC 3.6.5.5]
  DNM1 (141473714): dynamin 1/3 [K01528; EC 3.6.5.5]
  ATP6V1H (141463652): V-type H+-transporting ATPase subunit H [K02144]
  ATP6V1A (141462553): V-type H+-transporting ATPase subunit A [K02145; EC 7.1.2.2]
  141475883: V-type H+-transporting ATPase subunit A [K02145; EC 7.1.2.2]
  ATP6V0D2 (141463151): V-type H+-transporting ATPase subunit d [K02146]
  ATP6V0D1 (141467022): V-type H+-transporting ATPase subunit d [K02146]
  ATP6V1B1 (141464438): V-type H+-transporting ATPase subunit B [K02147]
  ATP6V1B2 (141475818): V-type H+-transporting ATPase subunit B [K02147]
  ATP6V1C1 (141462893): V-type H+-transporting ATPase subunit C [K02148]
  ATP6V1C2 (141468883): V-type H+-transporting ATPase subunit C [K02148]
  ATP6V1D (141465518): V-type H+-transporting ATPase subunit D [K02149]
  ATP6V1E1 (141479145): V-type H+-transporting ATPase subunit E [K02150]
  ATP6V1G3 (141467743): V-type H+-transporting ATPase subunit G [K02152]
  ATP6V1G1 (141473574): V-type H+-transporting ATPase subunit G [K02152]
  ATP6V0E1 (141470028): V-type H+-transporting ATPase subunit e [K02153]
  ATP6V0E2 (141472178): V-type H+-transporting ATPase subunit e [K02153]
  TCIRG1 (141465657): V-type H+-transporting ATPase subunit a [K02154]
  ATP6V0A2 (141472613): V-type H+-transporting ATPase subunit a [K02154]
  ATP6V0A1 (141474709): V-type H+-transporting ATPase subunit a [K02154]
  ATP6V0A4 (141479811): V-type H+-transporting ATPase subunit a [K02154]
  ATP6V0C (141471798): V-type H+-transporting ATPase 16kDa proteolipid subunit [K02155]
  PIK3R3 (141467954): phosphoinositide-3-kinase regulatory subunit alpha/beta/delta [K02649]
  PIK3R2 (141475320): phosphoinositide-3-kinase regulatory subunit alpha/beta/delta [K02649]
  PIK3R1 (141477471): phosphoinositide-3-kinase regulatory subunit alpha/beta/delta [K02649]
  ATP6V0B (141467154): V-type H+-transporting ATPase 21kDa proteolipid subunit [K03661]
  ATP6AP1 (141479214): V-type H+-transporting ATPase S1 subunit [K03662]
  C3 (141478036): complement component 3 [K03990]
  RAC1 (141471754): Ras-related C3 botulinum toxin substrate 1 [K04392]
  CFTR (141479038): cystic fibrosis transmembrane conductance regulator [K05031; EC 5.6.1.6]
  141464455: toll-like receptor 1 [K05398]
  141470539: actin beta/gamma 1 [K05692]
  ACTB (141471865): actin beta/gamma 1 [K05692]
  ACTG1 (141472924): actin beta/gamma 1 [K05692]
  ITGB1 (141470956): integrin beta 1 [K05719]
  SYK (141477130): spleen tyrosine kinase [K05855; EC 2.7.10.2]
  CD36 (141479808): CD36 antigen [K06259]
  ITGB2 (141462881): integrin beta 2 [K06464]
  ITGA2 (141476850): integrin alpha 2 [K06481]
  ITGAV (141463499): integrin alpha V [K06487]
  ITGB3 (141474606): integrin beta 3 [K06493]
  CD63 (141478352): CD63 antigen [K06497]
  LAMP2 (141464672): lysosomal-associated membrane protein 1/2 [K06528]
  LAMP1 (141465246): lysosomal-associated membrane protein 1/2 [K06528]
  141476476: C-type lectin domain family 4 member L/M [K06563]
  ITGB5 (141463579): integrin beta 5 [K06588]
  SEC61G (141463962): protein transport protein SEC61 subunit gamma and related proteins [K07342]
  TUBA1A (141476275): tubulin alpha-1A chain [K07374]
  TUBB6 (141463630): tubulin beta [K07375]
  141464136: tubulin beta [K07375]
  141464188: tubulin beta [K07375]
  TUBB1 (141470749): tubulin beta [K07375]
  TUBB3 (141471593): tubulin beta [K07375]
  TUBB4B (141473741): tubulin beta [K07375]
  141476197: tubulin beta [K07375]
  RAC2 (141462619): Ras-related C3 botulinum toxin substrate 2 [K07860]
  RAB27A (141469864): Ras-related protein Rab-27A [K07885]
  141477139: ras-related protein Rab-27B-like [K07886]
  RAB5A (141466285): Ras-related protein Rab-5A [K07887]
  RAB5C (141474678): Ras-related protein Rab-5C [K07889]
  RAB7A (141466993): Ras-related protein Rab-7A [K07897; EC 3.6.5.2]
  CYBA (141471400): cytochrome b-245, alpha polypeptide [K08009]
  NCF2 (141467265): neutrophil cytosolic factor 2 [K08010]
  NCF4 (141479698): neutrophil cytosolic factor 4 [K08012]
  CALR (141478928): calreticulin [K08057]
  PIK3R4 (141466464): phosphoinositide-3-kinase, regulatory subunit 4 [K08333; EC 2.7.11.1]
  BECN1 (141474982): beclin [K08334]
  ATG7 (141467796): ubiquitin-like modifier-activating enzyme ATG7 [K08337]
  ATG5 (141466462): autophagy-related protein 5 [K08339]
  GABARAPL1 (141467841): GABA(A) receptor-associated protein [K08341]
  GABARAPL2 (141471361): GABA(A) receptor-associated protein [K08341]
  ATG4A (141465122): cysteine protease ATG4 [K08342; EC 3.4.22.-]
  ATG4C (141467168): cysteine protease ATG4 [K08342; EC 3.4.22.-]
  ATG4B (141468243): cysteine protease ATG4 [K08342; EC 3.4.22.-]
  ATG3 (141471471): ubiquitin-like-conjugating enzyme ATG3 [K08343]
  STX7 (141477025): syntaxin 7 [K08488]
  STX18 (141464451): syntaxin 18 [K08492]
  SNAP23 (141465245): synaptosomal-associated protein 23 [K08508]
  VAMP7 (141464349): vesicle-associated membrane protein 7 [K08515]
  SEC22B (141467553): vesicle transport protein SEC22 [K08517]
  SEC61B (141464015): protein transport protein SEC61 subunit beta [K09481]
  COLEC11 (141468368): collectin-11 isoform X1 [K10066]
  141469523: pulmonary surfactant-associated protein A [K10067]
  DYNC1H1 (141465411): dynein cytoplasmic 1 heavy chain [K10413]
  DYNC1I2 (141463165): dynein cytoplasmic 1 intermediate chain [K10415]
  DYNC1I1 (141466936): dynein cytoplasmic 1 intermediate chain [K10415]
  DYNC2LI1 (141478979): dynein cytoplasmic 2 light intermediate chain [K10417]
  141472331: dynein light chain 1, cytoplasmic-like isoform X1 [K10418]
  141472703: dynein light chain 1, cytoplasmic isoform X1 [K10418]
  DYNLRB1 (141470963): dynein light chain roadblock-type [K10419]
  DYNLRB2 (141471598): dynein light chain roadblock-type [K10419]
  DYNLT3 (141463616): dynein light chain Tctex-type 1/3 [K10420]
  DYNLT1 (141479360): dynein light chain Tctex-type 1/3 [K10420]
  DCTN2 (141478199): dynactin 2 [K10424]
  DCTN4 (141469805): dynactin 4 [K10426]
  DCTN5 (141471640): dynactin 5 [K10427]
  DCTN6 (141469173): dynactin 6 [K10428]
  MAP1LC3A (141470853): microtubule-associated protein 1 light chain [K10435]
  MAP1LC3B (141471427): microtubule-associated protein 1 light chain [K10435]
  SEC61A1 (141467029): protein transport protein SEC61 subunit alpha [K10956]
  SEC61A2 (141478741): protein transport protein SEC61 subunit alpha [K10956]
  ANPEP (141469955): aminopeptidase N [K11140; EC 3.4.11.2]
  HGS (141472757): hepatocyte growth factor-regulated tyrosine kinase substrate [K12182]
  EEA1 (141479095): early endosome antigen 1 [K12478]
  NOS1 (141472603): nitric-oxide synthase, brain [K13240; EC 1.14.13.39]
  VAMP2 (141468345): vesicle-associated membrane protein 2 [K13504]
  STX12 (141474378): syntaxin 12/13 [K13813]
  RILP (141473322): Rab-interacting lysosomal protein [K13883]
  SCARB1 (141472365): scavenger receptor class B, member 1 [K13885]
  ACTR1A (141472232): centractin [K16575]
  ACTR10 (141465527): actin-related protein 10 [K16576]
  THBS1 (141465889): thrombospondin 1 [K16857]
  ATG16L1 (141468912): autophagy-related protein 16-1 [K17890]
  RUBCN (141468411): run domain Beclin-1 interacting and cysteine-rich containing protein [K19330]
  RABGEF1 (141473446): Rab5 GDP/GTP exchange factor [K20131]
  OSBPL1A (141464160): oxysterol-binding protein-related protein 1/2 [K20174]
  OSBPL2 (141470675): oxysterol-binding protein-related protein 1/2 [K20174]
  VPS11 (141474425): vacuolar protein sorting-associated protein 11 [K20179]
  VPS16 (141464439): vacuolar protein sorting-associated protein 16 [K20180]
  VPS18 (141466046): vacuolar protein sorting-associated protein 18 [K20181]
  VPS33A (141472372): vacuolar protein sorting-associated protein 33A [K20182]
  VPS39 (141465261): Vam6/Vps39-like protein vacuolar protein sorting-associated protein 39 [K20183]
  VPS41 (141463648): vacuolar protein sorting-associated protein 41 [K20184]
  MON1A (141467646): vacuolar fusion protein MON1 [K20195]
  UVRAG (141464393): UV radiation resistance-associated gene protein [K21249]
  CYBB (141464267): NADPH oxidase 2 [K21421; EC 1.-.-.-]
  HVCN1 (141472380): voltage-gated hydrogen channel 1 [K22644]
  CCZ1 (141472033): vacuolar fusion protein CCZ1, animal type [K27045]
  GAPVD1 (141473797): GTPase-activating protein and VPS9 domain-containing protein 1 [K27566]
